Menaquinone biosynthesis in Bacillus timonensis

Class: Quinol/quinone metabolism. Proteins placed by automatic annotation (unreviewed entries).

Sub-pathway: menaquinol from 1,4-dihydroxy-2-naphthoate
Step 1 of 2: 1,4-dihydroxy-2-naphthoate polyprenyltransferase (EC 2.5.1.74). Genes: menA (E1I69_03310, A0A4S3PYG3)
  an all-trans-polyprenyl diphosphate + 1,4-dihydroxy-2-naphthoate + H(+) = a 2-demethylmenaquinol + CO2 + diphosphate [RHEA:26478]
Step 2 of 2: demethylmenaquinone methyltransferase (EC 2.1.1.163). Genes: menG (E1I69_01850, A0A4V3V8K2)
  a 2-demethylmenaquinol + S-adenosyl-L-methionine = a menaquinol + S-adenosyl-L-homocysteine + H(+) [RHEA:42640]

Not placed at a step:
Member: o-succinylbenzoate synthase (EC 4.2.1.113). Genes: menC (E1I69_18275, A0A4S3PMW5), menC (E1I69_03280, A0A4V6RSY2)
  (1R,6R)-6-hydroxy-2-succinyl-cyclohexa-2,4-diene-1-carboxylate = 2-succinylbenzoate + H2O [RHEA:10196]
Member: o-succinylbenzoate--CoA ligase (EC 6.2.1.26). Genes: menE (E1I69_03285, A0A4S3PYV7)
  2-succinylbenzoate + ATP + CoA = 2-succinylbenzoyl-CoA + AMP + diphosphate [RHEA:17009]
Member: isochorismate synthase (EC 5.4.4.2). Genes: menF (E1I69_03305, A0A4S3PZ19)
  chorismate = isochorismate [RHEA:18985]
Member: 2-succinyl-5-enolpyruvyl-6-hydroxy-3-cyclohexene-1-carboxylic-acid synthase (EC 2.2.1.9). Genes: menD (E1I69_03300, A0A4S3PY64)
  isochorismate + 2-oxoglutarate + H(+) = 5-enolpyruvoyl-6-hydroxy-2-succinyl-cyclohex-3-ene-1-carboxylate + CO2 [RHEA:25593]
Member: 2-succinyl-6-hydroxy-2,4-cyclohexadiene-1-carboxylate synthase (EC 4.2.99.20). Genes: menH (E1I69_03295, A0A4S3PZ66)
  5-enolpyruvoyl-6-hydroxy-2-succinyl-cyclohex-3-ene-1-carboxylate = (1R,6R)-6-hydroxy-2-succinyl-cyclohexa-2,4-diene-1-carboxylate + pyruvate [RHEA:25597]
Member: 1,4-dihydroxy-2-naphthoyl-CoA synthase (EC 4.1.3.36). Genes: menB (E1I69_03290, A0A4S3PZ02)
  2-succinylbenzoyl-CoA + H(+) = 1,4-dihydroxy-2-naphthoyl-CoA + H2O [RHEA:26562]
